Organism: Actinidia chinensis
Source: MapMan bin assignment (PLAZA 5.0)

Genes assigned to this bin (1):
- Actinidia16640

MapMan bin: RNA processing > pre-mRNA splicing > spliceosome-associated non-snRNP factor activities > splicing regulatory kinase (PRP4K)
Identifier: 16.2.6.8
Parent bin: RNA processing > pre-mRNA splicing > spliceosome-associated non-snRNP factor activities
